Proteasome - Methanocella conradii
KEGG pathway mez03050
Organism: Methanocella conradii (Prokaryotes > Archaea > Methanobacteriota > Methanocella)
Derived from the reference map by orthology, which does not show that the pathway is active here.
Class: Genetic Information Processing > Folding, sorting and degradation

## Genes
pan-2 (Mtc_1564): Proteasome-activating nucleotidase [K03420]
pan-1 (Mtc_0246): Proteasome-activating nucleotidase [K03420]
psmA (Mtc_0869): proteasome endopeptidase complex, archaeal, alpha subunit [K03432; EC 3.4.25.1]
psmB (Mtc_2118): proteasome endopeptidase complex, archaeal, beta subunit [K03433; EC 3.4.25.1]
